A KEGG organism pathway
Organism: Caulobacter segnis (Prokaryotes > Bacteria > Alphaproteobacteria > Caulobacter)
The steps and any description are KEGG's general ones. This genome's genes are matched to them by orthology.

## Reactions
* 5-Fluoromuconolactone => 2-Maleylacetate. 5-Fluoromuconolactone + H2O <=> 2-Maleylacetate + Hydrofluoric acid (R08120, EC 3.1.1.45). Catalysed by carboxymethylenebutenolidase: Cseg_0543, Cseg_0544, Cseg_3152, Cseg_4230.
* 4-Fluoromuconolactone => 2-Maleylacetate. 4-Fluoromuconolactone + H2O <=> 2-Maleylacetate + Hydrofluoric acid (R08121, EC 3.1.1.45). Catalysed by carboxymethylenebutenolidase: Cseg_0543, Cseg_0544, Cseg_3152, Cseg_4230.

This pathway is Fluorobenzoate degradation - Caulobacter segnis.
KEGG pathway cse00364
Class: Metabolism > Xenobiotics biodegradation and metabolism
